Protein pupylation in Gordonia amarae NBRC 15530

Class: Protein modification. Proteins placed by automatic annotation (unreviewed entries).

Other members. Genes: pafA (GOAMR_04_00810, G7GJI8)
